A KEGG organism pathway
Organism: Aotus nancymaae (Ma's night monkey) (Eukaryotes > Animals > Mammals > Primates)
Genes are placed on KEGG's reference pathway by orthology. The organism may not use every step.

[Interactions and regulation (reference wiring, genes placed by orthology)]
IL2 group (IL2, IL4, IL7, IL9, IL15, IL21, TSLP) activates the complex of IL2RA group (IL2RA, IL2RB, IL2RG, IL4R, IL7R, IL9R, IL15RA, IL21R, CRLF2) + JAK1/JAK3.
The complex of IL2RA group + JAK1/JAK3 activates STAT1 group (STAT1, STAT3, STAT6, 105711173 [STAT5A], 105711172 [STAT5B]) by phosphorylation.
STAT1 group changes state to STAT1 group.
STAT1 group induces expression of CISH, SOCS1 group (SOCS1, SOCS2, SOCS3, SOCS4, SOCS5, SOCS7, SOCS6), BCL2, BCL2L1, MCL1, PIM1, MYC, CCND1 group (CCND1, CCND2, CCND3, 135268097 [CCND3]), CDKN1A, 105731457 [AOX]/135273577 [AOX] and GFAP.
CISH inhibits STAT1 group, 105711173 [STAT5A]/105711172 [STAT5B], STAT1/STAT3/STAT6, STAT3, STAT3/STAT4, STAT3/105711173 [STAT5A]/105711172 [STAT5B], STAT1/STAT2 and STAT1/STAT3.
STAT3 changes state to STAT3.
STAT3 induces expression of CISH, SOCS1 group, BCL2, BCL2L1, MCL1, PIM1, MYC, CCND1 group, CDKN1A, 105731457 [AOX]/135273577 [AOX] and GFAP.
SOCS1 group inhibits JAK1/JAK3, JAK2, the complex of JAK1/JAK2 + TYK2, the complex of JAK1/JAK3 + TYK2, the complex of JAK2 + TYK2, the complex of JAK1 + TYK2 and JAK1/JAK2.
JAK1/JAK3 activates PTPN11 and PIK3CB group (PIK3CB, PIK3CA, PIK3CD, PIK3R3, PIK3R2, PIK3R1) by phosphorylation.
PIK3CB group indirectly activates AKT3/AKT2/AKT1.
AKT3/AKT2/AKT1 indirectly activates MTOR.
The complex of JAK1/JAK3 + TYK2 activates PTPN11 and PIK3CB group by phosphorylation.
The complex of JAK1/JAK2 + TYK2 activates PTPN11 and PIK3CB group by phosphorylation.
JAK2 activates PTPN11 and PIK3CB group by phosphorylation.
The complex of JAK1 + TYK2 activates PTPN11 and PIK3CB group by phosphorylation.
The complex of JAK2 + TYK2 activates PTPN11 and PIK3CB group by phosphorylation.
JAK1/JAK2 activates PTPN11 and PIK3CB group by phosphorylation.
STAT1/STAT3/STAT6 changes state to STAT1/STAT3/STAT6.
STAT1/STAT3/STAT6 induces expression of CISH, SOCS1 group, BCL2, BCL2L1, MCL1, PIM1, MYC, CCND1 group, CDKN1A, 105731457 [AOX]/135273577 [AOX] and GFAP.
105711173 [STAT5A]/105711172 [STAT5B] changes state to 105711173 [STAT5A]/105711172 [STAT5B].
105711173 [STAT5A]/105711172 [STAT5B] induces expression of CISH, SOCS1 group, BCL2, BCL2L1, MCL1, PIM1, MYC, CCND1 group, CDKN1A, 105731457 [AOX]/135273577 [AOX] and GFAP.
STAT1/STAT2 changes state to STAT1/STAT2.
STAT1/STAT2 induces expression of CISH, SOCS1 group, BCL2, BCL2L1, MCL1, PIM1, MYC, CCND1 group, CDKN1A, 105731457 [AOX]/135273577 [AOX] and GFAP.
STAT3/105711173 [STAT5A]/105711172 [STAT5B] changes state to STAT3/105711173 [STAT5A]/105711172 [STAT5B].
STAT3/105711173 [STAT5A]/105711172 [STAT5B] induces expression of CISH, SOCS1 group, BCL2, BCL2L1, MCL1, PIM1, MYC, CCND1 group, CDKN1A, 105731457 [AOX]/135273577 [AOX] and GFAP.
STAT3/STAT4 changes state to STAT3/STAT4.
STAT3/STAT4 induces expression of CISH, SOCS1 group, BCL2, BCL2L1, MCL1, PIM1, MYC, CCND1 group, CDKN1A, 105731457 [AOX]/135273577 [AOX] and GFAP.
STAT1/STAT3 changes state to STAT1/STAT3.
STAT1/STAT3 induces expression of CISH, SOCS1 group, BCL2, BCL2L1, MCL1, PIM1, MYC, CCND1 group, CDKN1A, 105731457 [AOX]/135273577 [AOX] and GFAP.
STAT1/STAT3 changes state to STAT1/STAT3.
STAT1/STAT3 induces expression of CISH, SOCS1 group, BCL2, BCL2L1, MCL1, PIM1, MYC, CCND1 group, CDKN1A, 105731457 [AOX]/135273577 [AOX] and GFAP.
PTPN2 inhibits JAK1/JAK3, JAK2, the complex of JAK1/JAK2 + TYK2, the complex of JAK1/JAK3 + TYK2, the complex of JAK2 + TYK2, the complex of JAK1 + TYK2 and JAK1/JAK2 by dephosphorylation.
PTPN6 inhibits JAK1/JAK3, JAK2, the complex of JAK1/JAK2 + TYK2, the complex of JAK1/JAK3 + TYK2, the complex of JAK2 + TYK2, the complex of JAK1 + TYK2 and JAK1/JAK2 by dephosphorylation.
STAM2/STAM activates JAK1/JAK3, JAK2, the complex of JAK1/JAK2 + TYK2, the complex of JAK1/JAK3 + TYK2, the complex of JAK2 + TYK2, the complex of JAK1 + TYK2 and JAK1/JAK2.
IL3/IL5/CSF2 activates the complex of JAK2 + IL3RA group (IL3RA, IL5RA, CSF2RA, CSF2RB).
The complex of JAK2 + IL3RA group activates 105711173 [STAT5A]/105711172 [STAT5B] by phosphorylation.
IL6 group (IL6, IL11, IL13, IL27, IL31, LIF, CNTF, CTF1, CLCF1, 105729323 [CTF2]) activates the complex of JAK1/JAK2 + IL4R group (IL4R, IL6R, IL6ST, IL11RA, IL13RA1, IL13RA2, IL31RA, OSMR, LIFR, CNTFR) + TYK2.
The complex of JAK1/JAK2 + IL4R group + TYK2 activates STAT1/STAT3/STAT6 by phosphorylation.
IL10 group (IL10, IL19, IL22, IL20, IL24, IL26) activates the complex of IL10RA group (IL10RA, IL20RA, IL20RB, IL22RA1, IL22RA2) + JAK1/JAK3 + TYK2.
The complex of IL10RA group + JAK1/JAK3 + TYK2 activates STAT3 by phosphorylation.
PTPN2 inhibits STAT1 group, 105711173 [STAT5A]/105711172 [STAT5B], STAT1/STAT3/STAT6, STAT3, STAT3/STAT4, STAT3/105711173 [STAT5A]/105711172 [STAT5B], STAT1/STAT2 and STAT1/STAT3 by dephosphorylation.
PIAS1 group (PIAS1, PIAS2, PIAS3, PIAS4, 105714684 [PIAS3]) inhibits STAT1 group, 105711173 [STAT5A]/105711172 [STAT5B], STAT1/STAT3/STAT6, STAT3, STAT3/STAT4, STAT3/105711173 [STAT5A]/105711172 [STAT5B], STAT1/STAT2 and STAT1/STAT3.
IL12A/IL12B/IL23A activates the complex of JAK2 + IL12RB1/IL12RB2/IL23R + TYK2.
The complex of JAK2 + IL12RB1/IL12RB2/IL23R + TYK2 activates STAT3/STAT4 by phosphorylation.
EPO group (EPO, PRL, THPO, CSF3, LEP, 110568898 [GH], 135271675 [GH], 135271676 [GH], 135271677 [GH], 135271678 [GH], 135271707 [GH], 135271710 [GH]) activates the complex of JAK2 + EPOR group (EPOR, GHR, PRLR, MPL, CSF3R, 105710357 [LEPR]).
The complex of JAK2 + EPOR group activates STAT3/105711173 [STAT5A]/105711172 [STAT5B] by phosphorylation.
IFNA21 group (IFNA21, IFNB1, IFNE, IFNK, IFNL3, IFNW1, 105715626 [IFNA], 105715630 [IFNW]) activates the complex of JAK1 + IFNAR1/IFNLR1/105712859 [IFNAR2] + TYK2.
The complex of JAK1 + IFNAR1/IFNLR1/105712859 [IFNAR2] + TYK2 activates STAT1/STAT2 by phosphorylation.
CREBBP/EP300 activates STAT1 group, 105711173 [STAT5A]/105711172 [STAT5B], STAT1/STAT3/STAT6, STAT3, STAT3/STAT4, STAT3/105711173 [STAT5A]/105711172 [STAT5B], STAT1/STAT2 and STAT1/STAT3.
FHL1 ubiquitinates STAT1 group, 105711173 [STAT5A]/105711172 [STAT5B], STAT1/STAT3/STAT6, STAT3, STAT3/STAT4, STAT3/105711173 [STAT5A]/105711172 [STAT5B], STAT1/STAT2 and STAT1/STAT3.
IFNG activates the complex of JAK1/JAK2 + IFNGR1/IFNGR2.
The complex of JAK1/JAK2 + IFNGR1/IFNGR2 activates STAT1/STAT3 by phosphorylation.
EGF/PDGFA/PDGFB activates the complex of JAK1/JAK2 + EGFR group (EGFR, PDGFRA, PDGFRB, 135271862 [EGFR]).
The complex of JAK1/JAK2 + EGFR group activates STAT1/STAT3 by phosphorylation.
IRF9 binds STAT1/STAT2.
The complex of GRB2 + PTPN11 activates SOS1/SOS2.
SOS1/SOS2 activates HRAS.
HRAS activates RAF1.

[Genes]
105731457: aldehyde oxidase isoform X1 [K00157; EC 1.2.3.1]
135273577: LOW QUALITY PROTEIN: aldehyde oxidase 4-like [K00157; EC 1.2.3.1]
PIK3CB (105716473): phosphatidylinositol 4,5-bisphosphate 3-kinase catalytic subunit beta isoform isoform X1 [K00922; EC 2.7.1.153]
PIK3CA (105730820): phosphatidylinositol 4,5-bisphosphate 3-kinase catalytic subunit alpha isoform isoform X1 [K00922; EC 2.7.1.153]
PIK3CD (105731758): phosphatidylinositol 4,5-bisphosphate 3-kinase catalytic subunit delta isoform isoform X1 [K00922; EC 2.7.1.153]
BCL2 (105712961): apoptosis regulator Bcl-2 [K02161]
MCL1 (105724210): myeloid leukemia cell differntiation protein MCL-1 [K02539]
PIK3R3 (105705018): phosphatidylinositol 3-kinase regulatory subunit gamma isoform X1 [K02649]
PIK3R2 (105711016): phosphatidylinositol 3-kinase regulatory subunit beta isoform X1 [K02649]
PIK3R1 (105723946): phosphatidylinositol 3-kinase regulatory subunit alpha isoform X1 [K02649]
HRAS (105719851): (RefSeq) GTPase HRas [K02833]
SOS1 (105716110): son of sevenless [K03099]
SOS2 (105719931): son of sevenless [K03099]
EGF (105706249): epidermal growth factor [K04357]
PDGFA (135275177): platelet-derived growth factor subunit A [K04359]
EGFR (105721853): epidermal growth factor receptor [K04361; EC 2.7.10.1]
135271862: epidermal growth factor receptor [K04361; EC 2.7.10.1]
PDGFRA (105709286): platelet-derived growth factor receptor alpha [K04363; EC 2.7.10.1]
GRB2 (105718128): (RefSeq) growth factor receptor-bound protein 2 [K04364]
RAF1 (105730825): RAF proto-oncogene serine/threonine-protein kinase [K04366; EC 2.7.11.1]
MYC (105716816): Myc proto-oncogene protein [K04377]
JAK2 (105718739): Janus kinase 2 [K04447; EC 2.7.10.2]
AKT3 (105711102): RAC serine/threonine-protein kinase [K04456; EC 2.7.11.1]
AKT2 (105723415): RAC serine/threonine-protein kinase [K04456; EC 2.7.11.1]
AKT1 (105730139): RAC serine/threonine-protein kinase [K04456; EC 2.7.11.1]
CREBBP (105709784): E1A/CREB-binding protein [K04498; EC 2.3.1.48]
EP300 (105721760): E1A/CREB-binding protein [K04498; EC 2.3.1.48]
CCND1 (105717648): G1/S-specific cyclin-D1 [K04503]
BCL2L1 (105719260): (RefSeq) bcl-2-like protein 1 isoform X1 [K04570]
IFNG (105712036): interferon gamma [K04687]
STAT3 (105711264): signal transducer and activator of transcription 3 [K04692]
IRF9 (105727626): interferon regulatory factor 9 [K04693]
SOCS1 (105717856): suppressor of cytokine signaling 1 [K04694]
SOCS2 (105728770): suppressor of cytokine signaling 2 [K04695]
SOCS3 (105718065): suppressor of cytokine signaling 3 [K04696]
SOCS4 (105716401): suppressor of cytokine signaling 4 [K04697]
SOCS5 (105731841): suppressor of cytokine signaling 5 [K04698]
SOCS7 (105716998): suppressor of cytokine signaling 6/7 [K04699]
SOCS6 (105726105): suppressor of cytokine signaling 6/7 [K04699]
CISH (105727741): cytokine inducible SH2-containing protein [K04701]
PIM1 (105725329): proto-oncogene serine/threonine-protein kinase Pim-1 [K04702; EC 2.7.11.1]
STAM2 (105720494): (RefSeq) signal transducing adapter molecule 2 isoform X1 [K04705]
STAM (105726140): (RefSeq) signal transducing adapter molecule 1 isoform X1 [K04705]
PIAS1 (105716602): E3 SUMO-protein ligase PIAS1 [K04706; EC 2.3.2.-]
IL3 (105716213): interleukin 3 [K04736]
IL3RA (105711954): interleukin 3 receptor alpha [K04737]
CSF2RB (105733761): cytokine receptor common subunit beta [K04738]
IL6R (105733690): interleukin 6 receptor [K05055]
IL11RA (105724559): interleukin 11 receptor alpha [K05056]
OSMR (105722504): oncostatin M receptor [K05057]
LIFR (105722497): leukemia inhibitory factor receptor [K05058]
CNTFR (105724551): ciliary neurotrophic factor receptor [K05059]
IL6ST (105720657): interleukin 6 signal transducer [K05060]
CSF3R (105708161): granulocyte colony-stimulating factor receptor [K05061]
105710357: leptin receptor [K05062]
IL12RB1 (105710962): interleukin 12 receptor beta-1 [K05063]
IL12RB2 (105710235): interleukin 12 receptor beta-2 [K05064]
IL23R (105710179): interleukin 23 receptor [K05065]
CSF2RA (105732291): granulocyte-macrophage colony-stimulating factor receptor alpha [K05066]
IL5RA (105728205): interleukin 5 receptor alpha [K05067]
IL2RA (105710898): interleukin 2 receptor alpha [K05068]
IL2RB (105733766): interleukin 2 receptor beta [K05069]
IL2RG (105732794): interleukin 2 receptor gamma [K05070]
IL4R (105725533): interleukin 4 receptor [K05071]
IL7R (105722480): interleukin 7 receptor [K05072]
IL9R (105708762): interleukin 9 receptor [K05073]
IL15RA (105710842): interleukin 15 receptor alpha [K05074]
IL21R (105725532): interleukin 21 receptor [K05075]
IL13RA1 (105733503): interleukin 13 receptor alpha-1 [K05076]
IL13RA2 (105716897): interleukin 13 receptor alpha-2 [K05077]
CRLF2 (135272550): thymic stromal-derived lymphopoietin receptor [K05078]
EPOR (105706216): erythropoietin receptor [K05079]
GHR (105704541): growth hormone receptor [K05080]
PRLR (105722476): prolactin receptor [K05081]
MPL (105705158): thrombopoietin receptor [K05082]
PDGFRB (105716781): platelet-derived growth factor receptor beta [K05089; EC 2.7.10.1]
IFNAR1 (105713486): interferon receptor 1 [K05130]
105712859: interferon receptor 2 [K05131]
IFNGR1 (105732400): interferon gamma receptor 1 [K05132]
IFNGR2 (105713478): interferon gamma receptor 2 [K05133]
IL10RA (105729565): interleukin 10 receptor alpha [K05134]
IL20RA (105732434): interleukin 20 receptor alpha [K05136]
IL20RB (105716490): interleukin 20 receptor beta [K05137]
IL22RA1 (105708646): interleukin 22 receptor alpha 1 [K05138]
IL22RA2 (105732342): interleukin 22 receptor alpha 2 [K05139]
IFNLR1 (105708344): interferon lambda receptor 1 [K05140]
IL6 (105713966): interleukin 6 [K05405]
IL12A (105713571): interleukin 12A [K05406]
IFNA21 (105715624): interferon alpha-21 [K05414]
105715626: interferon alpha-8-like [K05414]
IFNB1 (105715622): interferon beta [K05415]
IL11 (105726020): interleukin 11 [K05417]
LIF (105725812): leukemia inhibitory factor [K05419]
CNTF (105730326): ciliary neurotrophic factor [K05420]
CLCF1 (105717610): cardiotrophin-like cytokine factor 1 [K05421]
CTF1 (105729324): cardiotrophin 1 [K05422]
CSF3 (105717036): granulocyte colony-stimulating factor [K05423]
LEP (105732100): leptin [K05424]
IL12B (105723180): interleukin 12B [K05425]
IL23A (105715954): interleukin 23 subunit alpha [K05426]
CSF2 (105716207): granulocyte-macrophage colony-stimulating factor [K05427]
IL5 (105711969): interleukin 5 [K05428]
IL2 (105731298): interleukin 2 [K05429]
IL4 (105711654): interleukin 4 [K05430]
IL7 (105716324): interleukin 7 [K05431]
IL9 (105715638): interleukin 9 [K05432]
IL15 (105718322): interleukin 15 [K05433]
IL21 (105731299): interleukin 21 [K05434]
IL13 (105716196): interleukin 13 [K05435]
TSLP (105731957): thymic stromal lymphopoietin [K05436]
EPO (105732546): erythropoietin [K05437]
110568898: somatotropin-like [K05438]
135271675: somatotropin-like [K05438]
135271676: somatotropin-like [K05438]
135271677: somatotropin-like [K05438]
135271678: somatotropin-like [K05438]
135271707: somatotropin-like isoform X1 [K05438]
135271710: somatotropin-like isoform X1 [K05438]
PRL (105721459): prolactin [K05439]
IFNW1 (105715623): interferon omega [K05440]
105715630: interferon omega [K05440]
IFNK (105718795): interferon kappa [K05441]
IFNE (105715631): interferon epsilon [K05442]
IL10 (105722001): interleukin 10 [K05443]
IL19 (105722000): interleukin 19 [K05444]
IL22 (105711986): interleukin 22 [K05445]
IL26 (105712038): interleukin 26 [K05446]
GFAP (105711323): (RefSeq) glial fibrillary acidic protein isoform X1 [K05640]
PTPN6 (105731158): tyrosine-protein phosphatase non-receptor type 6 [K05697; EC 3.1.3.48]
CDKN1A (105723503): cyclin-dependent kinase inhibitor 1A [K06625]
THPO (105720844): thrombopoietin [K06854]
MTOR (105731780): (RefSeq) serine/threonine-protein kinase mTOR [K07203; EC 2.7.11.1]
PTPN11 (105728592): tyrosine-protein phosphatase non-receptor type 11 [K07293; EC 3.1.3.48]
CCND2 (105719719): G1/S-specific cyclin-D2 [K10151]
CCND3 (105714624): G1/S-specific cyclin-D3 [K10152]
135268097: G1/S-specific cyclin-D3 [K10152]
JAK1 (105710272): Janus kinase 1 [K11217; EC 2.7.10.2]
JAK3 (105711001): Janus kinase 3 [K11218; EC 2.7.10.2]
TYK2 (105705983): non-receptor tyrosine-protein kinase TYK2 [K11219; EC 2.7.10.2]
STAT1 (105710132): signal transducer and activator of transcription 1 [K11220]
STAT2 (105715955): signal transducer and activator of transcription 2 [K11221]
STAT4 (105710136): signal transducer and activator of transcription 4 [K11222]
105711173: signal transducer and activator of transcription 5A [K11223]
105711172: signal transducer and activator of transcription 5B [K11224]
STAT6 (105729076): signal transducer and activator of transcription 6 [K11225]
FHL1 (105730845): four and a half LIM domains protein 1 [K14365]
PIAS2 (105709031): E3 SUMO-protein ligase PIAS2 [K16063; EC 2.3.2.-]
105714684: E3 SUMO-protein ligase PIAS3 [K16064; EC 2.3.2.-]
PIAS3 (105730636): E3 SUMO-protein ligase PIAS3 [K16064; EC 2.3.2.-]
PIAS4 (105705975): E3 SUMO-protein ligase PIAS4 [K16065; EC 2.3.2.27]
PDGFB (105721804): platelet-derived growth factor subunit B [K17386]
PTPN2 (105730980): tyrosine-protein phosphatase non-receptor type 2 [K18026; EC 3.1.3.48]
IL27 (105725515): interleukin 27 subunit alpha [K22629]
IL31RA (105720658): interleukin 31 receptor subunit alpha [K22630]
IL31 (105734171): interleukin 31 [K22631]
IL20 (105721999): interleukin 20 [K22667]
IL24 (105722093): interleukin 24 [K22668]
IFNL3 (105707808): interferon lambda 2/3 [K22669]
105729323: cardiotrophin 2 [K24382]

Name of this pathway: JAK-STAT signaling pathway - Aotus nancymaae (Ma's night monkey)
KEGG pathway anan04630
Class: Environmental Information Processing > Signal transduction

The Janus kinase/signal transducers and activators of transcription (JAK/STAT) pathway is one of a handful of pleiotropic cascades used to transduce a multitude of signals for development and homeostasis in animals, from humans to flies. In mammals, the JAK/STAT pathway is the principal signaling mechanism for a wide array of cytokines and growth factors. Following the binding of cytokines to their cognate receptor, STATs are activated by members of the JAK family of tyrosine kinases. Once activated, they dimerize and translocate to the nucleus and modulate the expression of target genes. In addition to the activation of STATs, JAKs mediate the recruitment of other molecules such as the MAP kinases, PI3 kinase etc. These molecules process downstream signals via the Ras-Raf-MAP kinase and PI3 kinase pathways which results in the activation of additional transcription factors.
